AMP biosynthesis via salvage pathway in Euzebyella marina

Class: Purine metabolism. Proteins placed by automatic annotation (unreviewed entries).

Sub-pathway: AMP from ADP
Step 1 of 1: adenylate kinase (EC 2.7.4.3). Genes: adk (D1013_17395, A0A3G2LC12)
  AMP + ATP = 2 ADP [RHEA:12973]

Sub-pathway: AMP from adenine
Step 1 of 1: adenine phosphoribosyltransferase (EC 2.4.2.7). Genes: apt (D1013_16200, A0A3G2L979)
  AMP + diphosphate = 5-phospho-alpha-D-ribose 1-diphosphate + adenine [RHEA:16609]
